Organism: Croceicoccus ponticola. Proteins placed by automatic annotation (unreviewed entries).

Sub-pathway: GMP from XMP (L-Gln route)
Step 1 of 1: GMP synthase (glutamine-hydrolyzing) (EC 6.3.5.2). Genes: guaA (EKN06_03835, A0A437H121)
  XMP + L-glutamine + ATP + H2O = GMP + L-glutamate + AMP + diphosphate + 2 H(+) [RHEA:11680]

Pathway: GMP biosynthesis (purine metabolism) in Croceicoccus ponticola.
